Platelet activation - Phyllostomus hastatus (greater spear-nosed bat)
KEGG pathway phas04611
Organism: Phyllostomus hastatus (greater spear-nosed bat) (Eukaryotes > Animals > Mammals > Chiroptera)
Genes are placed on KEGG's reference pathway by orthology. The organism may not use every step.
Class: Organismal Systems > Immune system

Platelets play a key and beneficial role for primary hemostasis on the disruption of the integrity of vessel wall. Platelet adhesion and activation at sites of vascular wall injury is initiated by adhesion to adhesive macromolecules, such as collagen and von Willebrand factor (vWF), or by soluble platelet agonists, such as ADP, thrombin, and thromboxane A2. Different receptors are stimulated by various agonists, almost converging in increasing intracellular Ca2+ concentration that stimulate platelet shape change and granule secretion and ultimately induce the "inside-out" signaling process leading to activation of the ligand-binding function of integrin alpha IIb beta 3. Binding of alpha IIb beta 3 to its ligands, mainly fibrinogen, mediates platelet adhesion and aggregation and triggers "outside-in" signaling, resulting in platelet spreading, additional granule secretion, stabilization of platelet adhesion and aggregation, and clot retraction.

## Interactions and regulation (reference wiring, genes placed by orthology)
- Key: -> activation, -| inhibition, => induced expression, =| repressed expression, --- binding, -+- dissociation, ..> indirect effect, -/- lost interaction, ... state change.
- Thromboxane A2 -> TBXA2R
- TBXA2R -> GNA13; 123819693 [GNAQ]
- GNA13 -> ARHGEF1/ARHGEF12
- ARHGEF1/ARHGEF12 -> RHOA/123824520 [RHOA]
- RHOA/123824520 [RHOA] -> ROCK1/ROCK2
- ROCK1/ROCK2 -> PPP1CC group (PPP1CC, PPP1CB, PPP1CA, PPP1R12A) (phosphorylation)
- PPP1CC group -> 123826253 [MYL12]/123826263 [MYL12] (dephosphorylation)
- 123819693 [GNAQ] -> PLCB2 group (PLCB2, PLCB1, PLCB4, PLCB3)
- PLCB2 group -> D-myo-Inositol 1,4,5-trisphosphate; Diacylglycerol
- D-myo-Inositol 1,4,5-trisphosphate -> ITPR1/ITPR2/ITPR3
- Diacylglycerol -> PRKCZ/PRKCI; RASGRP1/RASGRP2
- RASGRP1/RASGRP2 -> RAP1A/RAP1B
- RASGRP1/RASGRP2 -> PLA2G4B group (PLA2G4B, PLA2G4E, PLA2G4F, PLA2G4D, PLA2G4A) (indirect effect)
- RAP1A/RAP1B -> APBB1IP
- APBB1IP -> TLN2/TLN1
- TLN2/TLN1 -> ITGA2B/ITGB3
- ITGA2B/ITGB3 -> GNA13
- ITGA2B/ITGB3 --- FGA/FGB/FGG
- GNA13 -> SRC
- SRC -> ARHGAP35 (phosphorylation)
- ARHGAP35 -| RHOA/123824520 [RHOA]
- PLA2G4B group -> Arachidonate
- PRKCZ/PRKCI -> RAP1A/RAP1B
- F2 -> F2R/F2RL3
- F2R/F2RL3 -> GNA13; 123819693 [GNAQ]
- ATP -> P2RX1
- STIM1 -> ORAI1 (indirect effect)
- ADP -> P2RX1; P2RY1; P2RY12
- P2RY1 -> 123819693 [GNAQ]
- P2RY12 -> GNAI3/GNAI1/GNAI2
- GNAI3/GNAI1/GNAI2 -> PIK3CG/PIK3R6/PIK3R5
- GNAI3/GNAI1/GNAI2 -| ADCY1 group (ADCY1, ADCY2, ADCY3, ADCY4, ADCY5, ADCY6, ADCY7, ADCY8, ADCY9)
- ADCY1 group -> 3',5'-Cyclic AMP
- 3',5'-Cyclic AMP -| ITPR1/ITPR2/ITPR3
- 3',5'-Cyclic AMP -> PRKACB/PRKACA
- PRKACB/PRKACA -> VASP (phosphorylation)
- VASP -> ACTB/ACTG1
- ACTB/ACTG1 -> ITGA2B/ITGB3
- Calcium cation -> MYLK3 group (MYLK3, MYLK2, MYLK4, MYLK); RASGRP1/RASGRP2
- MYLK3 group -> 123826253 [MYL12]/123826263 [MYL12] (phosphorylation)
- FERMT3 -> ITGA2B/ITGB3
- COL1A2/COL1A1/COL3A1 -> GP6; ITGA2/ITGB1
- GP6 --- LYN; FYN; FCER1G
- FCER1G --- SYK
- FCER1G -> PIK3CA group (PIK3CA, PIK3CB, PIK3CD, PIK3R1, PIK3R2, 123832298 [PIK3R1_2_3])
- PIK3CA group -> the complex of LCP2 + BTK + PLCG2; AKT1/AKT2/AKT3 (indirect effect)
- AKT1/AKT2/AKT3 -> NOS3 (phosphorylation)
- NOS3 -> Nitric oxide
- Nitric oxide -> GUCY1A1/GUCY1A2/GUCY1B1
- GUCY1A1/GUCY1A2/GUCY1B1 -> 3',5'-Cyclic GMP
- 3',5'-Cyclic GMP -> PRKG1/PRKG2
- PRKG1/PRKG2 -> MAPK12 group (MAPK12, MAPK11, MAPK13, MAPK14)
- MAPK12 group -> MAPK1/MAPK3
- MAPK1/MAPK3 -> PLA2G4B group (indirect effect)
- FYN -> FCER1G (phosphorylation)
- LYN -> FCER1G (phosphorylation)
- ITGA2/ITGB1 -> PIK3CA group
- Prostaglandin I2 -> PTGIR
- PTGIR -> GNAS/123815116 [GNAS]
- GNAS/123815116 [GNAS] -> ADCY1 group
- Phosphatidylinositol-3,4,5-trisphosphate -> RASGRP1/RASGRP2; AKT1/AKT2/AKT3
- SYK -> PLCG2
- PLCG2 -> D-myo-Inositol 1,4,5-trisphosphate; Diacylglycerol
- ADAMTS13 -| VWF
- VWF -> the complex of GP1BA + GP1BB + GP9 + GP5
- the complex of GP1BA + GP1BB + GP9 + GP5 --- LYN
- the complex of GP1BA + GP1BB + GP9 + GP5 -> PIK3CA group
- PTGS1 -> Prostaglandin H2; Prostaglandin G2
- TBXAS1 -> Thromboxane A2

## Genes
- PTGS1 (123820187): prostaglandin G/H synthase 1 isoform X1 [K00509; EC 1.14.99.1]
- MYLK3 (123806040): myosin light chain kinase 3 isoform X1 [K00907; EC 2.7.11.18]
- MYLK2 (123815386): myosin light chain kinase 2, skeletal/cardiac muscle [K00907; EC 2.7.11.18]
- MYLK4 (123820715): myosin light chain kinase family member 4 isoform X1 [K00907; EC 2.7.11.18]
- MYLK (123826812): myosin light chain kinase, smooth muscle isoform X1 [K00907; EC 2.7.11.18]
- PIK3CA (123826750): phosphatidylinositol 4,5-bisphosphate 3-kinase catalytic subunit alpha isoform [K00922; EC 2.7.1.153]
- PIK3CB (123830565): phosphatidylinositol 4,5-bisphosphate 3-kinase catalytic subunit beta isoform isoform X1 [K00922; EC 2.7.1.153]
- PIK3CD (123831922): phosphatidylinositol 4,5-bisphosphate 3-kinase catalytic subunit delta isoform isoform X1 [K00922; EC 2.7.1.153]
- F2 (123809949): prothrombin isoform X1 [K01313; EC 3.4.21.5]
- TBXAS1 (123829832): thromboxane-A synthase [K01832; EC 5.3.99.5]
- PIK3R1 (123824527): phosphatidylinositol 3-kinase regulatory subunit alpha isoform X1 [K02649]
- PIK3R2 (123828291): phosphatidylinositol 3-kinase regulatory subunit beta [K02649]
- 123832298: phosphatidylinositol 3-kinase regulatory subunit gamma isoform X1 [K02649]
- VWF (123810560): von Willebrand factor [K03900]
- FGA (123813851): fibrinogen alpha chain [K03903]
- FGB (123814092): fibrinogen beta chain [K03904]
- FGG (123814096): fibrinogen gamma chain [K03905]
- F2R (123824873): proteinase-activated receptor 1 [K03914]
- F2RL3 (123828482): proteinase-activated receptor 4 [K04236]
- PTGIR (123823014): prostacyclin receptor [K04263]
- TBXA2R (123813713): thromboxane A2 receptor isoform X1 [K04264]
- P2RY1 (123827118): P2Y purinoceptor 1 [K04270]
- P2RY12 (123827023): P2Y purinoceptor 12 [K04298]
- PRKACB (123816440): cAMP-dependent protein kinase catalytic subunit beta isoform X1 [K04345; EC 2.7.11.11]
- PRKACA (123828245): cAMP-dependent protein kinase catalytic subunit alpha [K04345; EC 2.7.11.11]
- RASGRP1 (123808019): RAS guanyl-releasing protein 1 isoform X1 [K04350]
- RAP1A (123804635): ras-related protein Rap-1A [K04353]
- MAPK1 (123806569): mitogen-activated protein kinase 1 [K04371; EC 2.7.11.24]
- MAPK3 (123825523): mitogen-activated protein kinase 3 [K04371; EC 2.7.11.24]
- MAPK12 (123816206): mitogen-activated protein kinase 12 [K04441; EC 2.7.11.24]
- MAPK11 (123816247): mitogen-activated protein kinase 11 isoform X1 [K04441; EC 2.7.11.24]
- MAPK13 (123822258): mitogen-activated protein kinase 13 [K04441; EC 2.7.11.24]
- MAPK14 (123822259): mitogen-activated protein kinase 14 isoform X1 [K04441; EC 2.7.11.24]
- AKT1 (123808608): RAC-alpha serine/threonine-protein kinase [K04456; EC 2.7.11.1]
- AKT2 (123823743): RAC-beta serine/threonine-protein kinase [K04456; EC 2.7.11.1]
- AKT3 (123832297): RAC-gamma serine/threonine-protein kinase [K04456; EC 2.7.11.1]
- 123824520: transforming protein RhoA-like isoform X1 [K04513]
- RHOA (123830380): transforming protein RhoA [K04513]
- ROCK1 (123826024): rho-associated protein kinase 1 isoform X1 [K04514; EC 2.7.11.39]
- GNAI3 (123804401): guanine nucleotide-binding protein G(i) subunit alpha-3 [K04630]
- GNAI1 (123811789): guanine nucleotide-binding protein G(i) subunit alpha-1 [K04630]
- GNAI2 (123830671): guanine nucleotide-binding protein G(i) subunit alpha-2 [K04630]
- 123815116: guanine nucleotide-binding protein G(s) subunit alpha [K04632]
- GNAS (123815292): guanine nucleotide-binding protein G(s) subunit alpha isoforms XLas isoform X1 [K04632]
- 123819693: guanine nucleotide-binding protein G(q) subunit alpha [K04634]
- GNA13 (123816761): guanine nucleotide-binding protein subunit alpha-13 [K04639]
- ITPR1 (123830469): inositol 1,4,5-trisphosphate receptor type 1 isoform X1 [K04958]
- ITPR2 (123812354): inositol 1,4,5-trisphosphate receptor type 2 [K04959]
- ITPR3 (123815944): inositol 1,4,5-trisphosphate receptor type 3 isoform X1 [K04960]
- P2RX1 (123809457): P2X purinoceptor 1 [K05215]
- ACTB (123807437): actin, cytoplasmic 1 [K05692]
- ACTG1 (123816905): actin, cytoplasmic 2 [K05692]
- FYN (123821592): tyrosine-protein kinase Fyn isoform X1 [K05703; EC 2.7.10.2]
- SRC (123814829): proto-oncogene tyrosine-protein kinase Src isoform X1 [K05704; EC 2.7.10.2]
- ITGB1 (123806803): integrin beta-1 isoform X1 [K05719]
- ARHGAP35 (123822897): rho GTPase-activating protein 35 isoform X1 [K05732]
- LYN (123833051): tyrosine-protein kinase Lyn isoform X1 [K05854; EC 2.7.10.2]
- SYK (123815559): tyrosine-protein kinase SYK isoform X1 [K05855; EC 2.7.10.2]
- PLCB2 (123808665): 1-phosphatidylinositol 4,5-bisphosphate phosphodiesterase beta-2 isoform X1 [K05858; EC 3.1.4.11]
- PLCB1 (123814755): 1-phosphatidylinositol 4,5-bisphosphate phosphodiesterase beta-1 isoform X1 [K05858; EC 3.1.4.11]
- PLCB4 (123814917): 1-phosphatidylinositol 4,5-bisphosphate phosphodiesterase beta-4 isoform X1 [K05858; EC 3.1.4.11]
- PLCB3 (123829335): 1-phosphatidylinositol 4,5-bisphosphate phosphodiesterase beta-3 [K05858; EC 3.1.4.11]
- PLCG2 (123805718): 1-phosphatidylinositol 4,5-bisphosphate phosphodiesterase gamma-2 [K05859; EC 3.1.4.11]
- PRKCI (123827105): protein kinase C iota type [K06069; EC 2.7.11.13]
- COL1A2 (123811431): collagen alpha-2(I) chain [K06236]
- COL1A1 (123817007): collagen alpha-1(I) chain isoform X1 [K06236]
- GP5 (123827472): platelet glycoprotein V [K06260]
- GP1BA (123809460): platelet glycoprotein Ib alpha chain [K06261]
- GP1BB (123806590): platelet glycoprotein Ib beta chain [K06262]
- GP9 (123826118): platelet glycoprotein IX [K06263]
- GP6 (123813393): platelet glycoprotein VI [K06264]
- PPP1CC (123821109): serine/threonine-protein phosphatase PP1-gamma catalytic subunit [K06269; EC 3.1.3.16]
- PPP1CB (123822478): serine/threonine-protein phosphatase PP1-beta catalytic subunit [K06269; EC 3.1.3.16]
- PPP1CA (123829523): serine/threonine-protein phosphatase PP1-alpha catalytic subunit [K06269; EC 3.1.3.16]
- PPP1R12A (123822821): protein phosphatase 1 regulatory subunit 12A isoform X1 [K06270]
- TLN2 (123807969): talin-2 isoform X1 [K06271]
- TLN1 (123819664): talin-1 isoform X1 [K06271]
- VASP (123822970): vasodilator-stimulated phosphoprotein isoform X1 [K06274]
- ITGA2B (123817155): integrin alpha-IIb [K06476]
- ITGA2 (123819523): integrin alpha-2 [K06481]
- ITGB3 (123817163): integrin beta-3 [K06493]
- LCP2 (123808561): lymphocyte cytosolic protein 2 isoform X1 [K07361]
- BTK (123805219): tyrosine-protein kinase BTK isoform X1 [K07370; EC 2.7.10.2]
- PRKG1 (123828671): cGMP-dependent protein kinase 1 isoform X1 [K07376; EC 2.7.11.12]
- ARHGEF12 (123818640): rho guanine nucleotide exchange factor 12 isoform X1 [K07532]
- RAP1B (123812719): ras-related protein Rap-1b [K07836]
- FCER1G (123818339): high affinity immunoglobulin epsilon receptor subunit gamma [K07983]
- ADCY1 (123811468): adenylate cyclase type 1 isoform X1 [K08041; EC 4.6.1.1]
- ADCY2 (123824963): adenylate cyclase type 2 [K08042; EC 4.6.1.1]
- ADCY3 (123822448): adenylate cyclase type 3 isoform X1 [K08043; EC 4.6.1.1]
- ADCY4 (123820487): adenylate cyclase type 4 isoform X1 [K08044; EC 4.6.1.1]
- ADCY5 (123826843): adenylate cyclase type 5 isoform X1 [K08045; EC 4.6.1.1]
- ADCY6 (123812947): adenylate cyclase type 6 [K08046; EC 4.6.1.1]
- ADCY7 (123805699): adenylate cyclase type 7 isoform X1 [K08047; EC 4.6.1.1]
- ADCY8 (123833093): adenylate cyclase type 8 [K08048; EC 4.6.1.1]
- ADCY9 (123807136): adenylate cyclase type 9 [K08049; EC 4.6.1.1]
- SNAP23 (123808011): synaptosomal-associated protein 23 isoform X1 [K08508]
- VAMP8 (123811911): vesicle-associated membrane protein 8 [K08512]
- ADAMTS13 (123823380): a disintegrin and metalloproteinase with thrombospondin motifs 13 [K08627; EC 3.4.24.87]
- GUCY1A1 (123813982): guanylate cyclase soluble subunit alpha-1 [K12318; EC 4.6.1.2]
- GUCY1A2 (123818054): guanylate cyclase soluble subunit alpha-2 [K12318; EC 4.6.1.2]
- GUCY1B1 (123814152): guanylate cyclase soluble subunit beta-1 isoform X1 [K12319; EC 4.6.1.2]
- ARHGEF1 (123818238): rho guanine nucleotide exchange factor 1 isoform X1 [K12330]
- RASGRP2 (123829277): RAS guanyl-releasing protein 2 isoform X1 [K12361]
- 123826253: myosin regulatory light polypeptide 9 isoform X1 [K12757]
- 123826263: myosin regulatory light chain 12B [K12757]
- NOS3 (123817951): nitric oxide synthase, endothelial [K13242; EC 1.14.13.39]
- ORAI1 (123823458): calcium release-activated calcium channel protein 1 isoform X1 [K16056]
- STIM1 (123805396): stromal interaction molecule 1 isoform X1 [K16059]
- PLA2G4B (123808057): cytosolic phospholipase A2 beta isoform X1 [K16342; EC 3.1.1.4]
- PLA2G4E (123808570): cytosolic phospholipase A2 epsilon [K16342; EC 3.1.1.4]
- PLA2G4F (123808571): cytosolic phospholipase A2 zeta isoform X1 [K16342; EC 3.1.1.4]
- PLA2G4D (123808572): cytosolic phospholipase A2 delta [K16342; EC 3.1.1.4]
- PLA2G4A (123818381): cytosolic phospholipase A2 isoform X1 [K16342; EC 3.1.1.4]
- FERMT3 (123829271): kindlin 3 [K17084]
- ROCK2 (123822396): rho-associated protein kinase 2 isoform X1 [K17388; EC 2.7.11.39]
- APBB1IP (123831350): amyloid beta A4 precursor protein-binding family B member 1-interacting protein [K17704]
- PRKCZ (123831995): protein kinase C zeta type isoform X1 [K18952; EC 2.7.11.13]
- PRKG2 (123831363): cGMP-dependent protein kinase 2 isoform X1 [K19477; EC 2.7.11.12]
- COL3A1 (123823454): collagen alpha-1(III) chain [K19720]
- PIK3CG (123811696): phosphatidylinositol 4,5-bisphosphate 3-kinase catalytic subunit gamma isoform isoform X1 [K21289; EC 2.7.1.153]
- PIK3R6 (123809306): phosphoinositide 3-kinase regulatory subunit 6 isoform X1 [K21290]
- PIK3R5 (123809423): phosphoinositide 3-kinase regulatory subunit 5 isoform X1 [K21290]
